Arginine biosynthesis in Rhodoluna lacicola MWH-Ta8

Genome GCF_000699505.1 (Actinomycetota); 11 of 12 orthologous groups present.

- ArgA, N-acetylglutamate synthase (COG1246; EC 2.3.1.1): RHOLA_RS00880 (WP_038501725.1, 168 aa)
- ArgJ, Glutamate N-acetyltransferase (ornithine transacetylase) (COG1364; EC 2.3.1.1;EC 2.3.1.35): RHOLA_RS02480 (WP_038502133.1, 384 aa)
- ArgB, N-acetylglutamate kinase (COG0548; EC 2.7.2.8): RHOLA_RS02485 (WP_038502135.1, 296 aa)
- ArgC, N-acetyl-gamma-glutamylphosphate reductase (COG0002; EC 1.2.1.38): RHOLA_RS02475 (WP_038502132.1, 352 aa)
- ArgD, Acetylornithine aminotransferase (COG0160; EC 2.6.1.11): RHOLA_RS02190 (WP_038502055.1, 444 aa)
- ArgE, Acetylornithine deacetylase (COG0624; EC 3.5.1.16): RHOLA_RS04195 (WP_051636262.1, 466 aa), RHOLA_RS05250 (WP_038502907.1, 360 aa)
- CarA, Carbamoylphosphate synthase small subunit (COG0505; EC 6.3.5.5): RHOLA_RS03680 (WP_038502420.1, 376 aa)
- CarB, Carbamoylphosphate synthase large subunit (COG0458; EC 6.3.5.5): RHOLA_RS03685 (WP_038502422.1, 1099 aa)
- ArgF, Ornithine carbamoyltransferase (COG0078; EC 2.1.3.3): RHOLA_RS02490 (WP_038502137.1, 307 aa)
- ArgG, Argininosuccinate synthase (COG0137; EC 6.3.4.5): RHOLA_RS02745 (WP_038502191.1, 437 aa)
- ArgH, Argininosuccinate lyase (COG0165; EC 4.3.2.1): RHOLA_RS02495 (WP_038502138.1, 472 aa)
Not found in this genome: ArgD (COG4992)
